Pathway: Acarbose and validamycin biosynthesis - Collimonas fungivorans
KEGG pathway cfu00525
Organism: Collimonas fungivorans (Prokaryotes > Bacteria > Betaproteobacteria > Collimonas)
Genes are placed on KEGG's reference pathway by orthology. The organism may not use every step.
Class: Metabolism > Biosynthesis of other secondary metabolites

Reactions:
  D-Glucose 1-phosphate => dTDP-glucose. dTTP + D-Glucose 1-phosphate <=> Diphosphate + dTDP-glucose (R02328, EC 2.7.7.24). Catalysed by glucose-1-phosphate thymidylyltransferase: rmlA (CFU_0807).
  dTDP-glucose => dTDP-4-oxo-6-deoxy-D-glucose. dTDP-glucose <=> dTDP-4-oxo-6-deoxy-D-glucose + H2O (R06513, EC 4.2.1.46). Catalysed by dTDP-glucose 4,6-dehydratase: rfbB (CFU_0806).

Compounds on the reference map, across all species:
D-Glucose 1-phosphate; dTDP-glucose; dTDP-4-amino-4,6-dideoxy-D-glucose; Acarbose; dTDP-4-oxo-6-deoxy-D-glucose; Validamycin A; 2-epi-5-epi-Valiolone; 2-epi-5-epi-Valiolone 7-phosphate; 5-epi-Valiolone 7-phosphate; 5-epi-Valiolone; 2-Keto-5-epi-valiolone; Valienone; Valienone 7-phosphate; Salbostatin; Cetoniacytone A; Validoxylamine A; alpha-D-Sedoheptulopyranose 7-phosphate; Acarbose 7IV-phosphate; 5-epi-Valiolol 7-phosphate; 1-epi-Valienol 7-phosphate; 1,7-Diphospho-1-epi-valienol; NDP-1-epi-valienol 7-phosphate; dTDP-acarviose-7-phosphate; 1-epi-Valienol 1-phosphate; NDP-1-epi-valienol; Salbostatin 6'-phosphate; Validamine 7-phosphate; Validone 7-phosphate; Validoxylamine A 7'-phosphate; 2-Amino-5-epi-valiolone; 2-Aminovalienone; Cetoniacytone B; Validamycin B; Valienol 1-phosphate; GDP-valienol; Valienol 7-phosphate

Related pathways:
  Pentose phosphate pathway; Amino sugar and nucleotide sugar metabolism
